Reactions with no subsystem in Candidatus Cloacimonas acidaminivorans str. Evry (part 1 of 2)
Subsystem of KBase model GCF_000146065.2, a genome-scale metabolic model of Candidatus Cloacimonas acidaminivorans str. Evry. It holds 191 reactions and 138 genes.

1. FACOAL160(ISO) (rxn05250_c0), EC 6.2.1.3
   ATP + CoA + fa6 -> PPi + AMP + fa6coa  (cytosol)
   Genes: CLOAM_RS03235

2. isohexadecanoyl-1-acylglycerol-3-phosphate O-acyltransferase (rxn10219_c0), EC 2.3.1.51
   fa6coa + 1-isohexadecanoyl-sn-glycerol 3-phosphate -> CoA + H+ + 1,2-diisohexadecanoyl-sn-glycerol 3-phosphate  (cytosol)
   Genes: CLOAM_RS00100 and CLOAM_RS06830

3. isohexadecanoyl-phosphatidate cytidylyltransferase (rxn10225_c0), EC 2.7.7.41
   CTP + 1,2-diisohexadecanoyl-sn-glycerol 3-phosphate <-> PPi + H+ + CDP-1,2-diisohexadecanoylglycerol  (cytosol)
   Genes: CLOAM_RS07375

4. isohexadecanoyl-CDPdiacylglycerol:sn-glycerol-3-phosphate 3-phosphatidyltransferase (rxn10264_c0), EC 2.7.8.5
   Glycerol-3-phosphate + CDP-1,2-diisohexadecanoylglycerol <-> CMP + Diisohexadecanoylphosphatidylglycerophosphate  (cytosol)
   Genes: CLOAM_RS01585

5. isohexadecanoyl-Phosphatidylglycerophosphate phosphohydrolase (rxn10270_c0), EC 3.1.3.27
   H2O + Diisohexadecanoylphosphatidylglycerophosphate -> Phosphate + H+ + Diisohexadecanoylphosphatidylglycerol  (cytosol)
   Genes: CLOAM_RS00030

6. isohexadecanoyl-cardiolipin synthase (rxn10342_c0)
   2 Diisohexadecanoylphosphatidylglycerol <-> Glycerol + Isohexadecanoylcardiolipin (B. subtilis)  (cytosol)
   Genes: CLOAM_RS02830

7. stearoyl-cardiolipin synthase (rxn10336_c0)
   2 Phosphatidylglycerol dioctadecanoyl <-> Glycerol + Stearoylcardiolipin (B. subtilis)  (cytosol)
   Genes: CLOAM_RS02830

8. isoheptadecanoyl-cardiolipin synthase (rxn10337_c0)
   2 Diisoheptadecanoylphosphatidylglycerol <-> Glycerol + Isoheptadecanoylcardiolipin (B. subtilis)  (cytosol)
   Genes: CLOAM_RS02830

9. anteisoheptadecanoyl-cardiolipin synthase (rxn10338_c0)
   2 Dianteisoheptadecanoylphosphatidylglycerol <-> Glycerol + Anteisoheptadecanoylcardiolipin (B. subtilis)  (cytosol)
   Genes: CLOAM_RS02830

10. myristoyl-cardiolipin synthase (rxn10335_c0)
   2 Phosphatidylglycerol ditetradecanoyl <-> Glycerol + Myristoylcardiolipin (B. subtilis)  (cytosol)
   Genes: CLOAM_RS02830

11. isopentadecanoyl-cardiolipin synthase (rxn10340_c0)
   2 Diisopentadecanoylphosphatidylglycerol <-> Glycerol + Isopentadecanoylcardiolipin (B. subtilis)  (cytosol)
   Genes: CLOAM_RS02830

12. palmitoyl-cardiolipin synthase (rxn10334_c0)
   2 Phosphatidylglycerol dihexadecanoyl <-> Glycerol + Palmitoylcardiolipin (B. subtilis)  (cytosol)
   Genes: CLOAM_RS02830

13. isotetradecanoyl-cardiolipin synthase (rxn10339_c0)
   2 Diisotetradecanoylphosphatidylglycerol <-> Glycerol + Isotetradecanoylcardiolipin (B. subtilis)  (cytosol)
   Genes: CLOAM_RS02830

14. anteisopentadecanoyl-cardiolipin synthase (rxn10341_c0)
   2 Dianteisopentadecanoylphosphatidylglycerol <-> Glycerol + Anteisopentadecanoylcardiolipin (B. subtilis)  (cytosol)
   Genes: CLOAM_RS02830

15. GramNegativeBiomass auto biomass (bio1_biomass)
   35.5403 H2O + 40.1102 ATP + 0.00309647 NAD + 0.00309647 NADP + 0.00309647 CoA + 0.00309647 FAD + 0.00309647 Pyridoxal phosphate + 0.00309647 S-Adenosyl-L-methionine + 0.219088 L-Glutamate + 0.00309647 Heme + 0.00309647 Mn2+ + 0.50987 Glycine + 0.00309647 Zn2+ + 0.427934 L-Alanine + 0.135407 GTP + 0.285438 L-Lysine + 0.200831 L-Aspartate + 0.00309647 GSH + 0.00309647 Sulfate + 0.246697 L-Arginine + 0.0841036 CTP + 0.219088 L-Glutamine + 0.179456 L-Serine + 0.00309647 TPP + 0.00309647 Cu2+ + 0.127801 L-Methionine + 0.0908319 UTP + 0.00309647 Ca2+ + 0.0472019 L-Tryptophan + 0.154519 L-Phenylalanine + 0.120677 L-Tyrosine + 0.0761465 L-Cysteine + 0.00309647 Tetrahydrofolate + 0.00309647 Cl- + 0.375389 L-Leucine + 0.0199002 dATP + 0.00309647 Putrescine + 0.0792636 L-Histidine + 0.184355 L-Proline + 0.200831 L-Asparagine + 0.00309647 Co2+ + 0.352233 L-Valine + 0.211073 L-Threonine + 0.00309647 Calomide + 0.00309647 10-Formyltetrahydrofolate + 0.00309647 K+ + 0.00309647 Riboflavin + 0.0121452 dGTP + 0.00309647 Mg + 0.00309647 Spermidine + 0.241799 L-Isoleucine + 0.00309647 5-Methyltetrahydrofolate + 0.0121452 dCTP + 0.0199002 TTP + 0.00309647 Siroheme + 0.0250106 Bactoprenyl diphosphate + 0.00309647 Fe2+ + 0.00309647 fe3 + 0.00309647 ACP + 0.00309647 2-Demethylmenaquinone 8 + 0.0250106 core oligosaccharide lipid A + 0.00309647 Menaquinone 8 + 0.010648 phosphatidylethanolamine dioctadecanoyl + 0.010648 Phosphatidylglycerol dioctadecanoyl + 0.00309647 Ubiquinone-8 + 0.0250106 Peptidoglycan polymer (n subunits) + 0.010648 Diisoheptadecanoylphosphatidylethanolamine + 0.010648 Dianteisoheptadecanoylphosphatidylethanolamine + 0.010648 Diisoheptadecanoylphosphatidylglycerol + 0.010648 Dianteisoheptadecanoylphosphatidylglycerol + 0.010648 Stearoylcardiolipin (B. subtilis) + 0.010648 Isoheptadecanoylcardiolipin (B. subtilis) + 0.010648 Anteisoheptadecanoylcardiolipin (B. subtilis) + Protein biosynthesis + DNA replication + RNA transcription -> 40 ADP + 39.9969 Phosphate + 0.484609 PPi + 40 H+ + 0.00309647 Dimethylbenzimidazole + 0.00309647 Cobinamide + Biomass + 0.00309647 apo-ACP + 0.0250106 Peptidoglycan polymer (n-1 subunits)  (cytosol)

16. Peptidoglycan subunit synthesis (rxn10199_c0)
   Undecaprenyl-diphospho-N-acetylmuramoyl--N-acetylglucosamine-L-ala-D-glu-meso-2-6-diaminopimeloyl-D-ala-D-ala + Peptidoglycan polymer (n-1 subunits) <-> Bactoprenyl diphosphate + Peptidoglycan polymer (n subunits)  (cytosol)
   Genes: CLOAM_RS05855

17. isohexadecanoyl-glycerol-3-phosphate O-acyltransferase (rxn10210_c0), EC 2.3.1.15
   Glycerol-3-phosphate + fa6coa -> CoA + 1-isohexadecanoyl-sn-glycerol 3-phosphate  (cytosol)
   Genes: CLOAM_RS01780 and CLOAM_RS00775 and CLOAM_RS01220

18. 14-methyl-pentadecanoyl-ACP:[acyl-carrier-protein] transferase (rxn05456_c0), EC 2.3.1.0
   CoA + 2 H+ + 14-methyl-pentadecanoyl-ACP <-> fa6coa + ACP  (cytosol)
   Genes: CLOAM_RS01210

19. [Acyl-carrier-protein] acetyltransferase (rxn05457_c0)
   CoA + Myristoyl-ACP <-> Myristoyl-CoA + ACP  (cytosol)
   Genes: CLOAM_RS01210

20. myristoyl-glycerol-3-phosphate O-acyltransferase (rxn10203_c0), EC 2.3.1.15
   Glycerol-3-phosphate + Myristoyl-CoA -> CoA + 1-tetradecanoyl-sn-glycerol 3-phosphate  (cytosol)
   Genes: CLOAM_RS01780 and CLOAM_RS00775 and CLOAM_RS01220

21. myristoyl-1-acylglycerol-3-phosphate O-acyltransferase (rxn10212_c0), EC 2.3.1.51
   H+ + Myristoyl-CoA + 1-tetradecanoyl-sn-glycerol 3-phosphate -> CoA + 1,2-ditetradecanoyl-sn-glycerol 3-phosphate  (cytosol)
   Genes: CLOAM_RS00100 and CLOAM_RS06830

22. stearyl-ACP:[acyl-carrier-protein] transferase (rxn05459_c0), EC 2.3.1.3
   CoA + H+ + Octodecanoyl-ACP <-> strcoa + ACP  (cytosol)
   Genes: CLOAM_RS01210

23. stearoyl-1-acylglycerol-3-phosphate O-acyltransferase (rxn10213_c0), EC 2.3.1.51
   H+ + strcoa + 1-octadecanoyl-sn-glycerol 3-phosphate -> CoA + 1,2-dioctadecanoyl-sn-glycerol 3-phosphate  (cytosol)
   Genes: CLOAM_RS00100 and CLOAM_RS06830

24. 13-methyl-tetra-decanoyl-ACP:[acyl-carrier-protein] transferase (rxn05453_c0), EC 2.3.1.0
   CoA + 2 H+ + 13-methyl-tetra-decanoyl-ACP <-> fa3coa + ACP  (cytosol)
   Genes: CLOAM_RS01210

25. isopentadecanoyl-glycerol-3-phosphate O-acyltransferase (rxn10208_c0), EC 2.3.1.15
   Glycerol-3-phosphate + fa3coa -> CoA + 1-isopentadecanoyl-sn-glycerol 3-phosphate  (cytosol)
   Genes: CLOAM_RS01780 and CLOAM_RS00775 and CLOAM_RS01220

26. isopentadecanoyl-1-acylglycerol-3-phosphate O-acyltransferase (rxn10217_c0), EC 2.3.1.51
   fa3coa + 1-isopentadecanoyl-sn-glycerol 3-phosphate -> CoA + H+ + 1,2-diisopentadecanoyl-sn-glycerol 3-phosphate  (cytosol)
   Genes: CLOAM_RS00100 and CLOAM_RS06830

27. isopentadecanoyl-phosphatidate cytidylyltransferase (rxn10223_c0), EC 2.7.7.41
   CTP + 1,2-diisopentadecanoyl-sn-glycerol 3-phosphate <-> PPi + H+ + CDP-1,2-diisopentadecanoylglycerol  (cytosol)
   Genes: CLOAM_RS07375

28. isopentadecanoyl-CDPdiacylglycerol:sn-glycerol-3-phosphate 3-phosphatidyltransferase (rxn10262_c0), EC 2.7.8.5
   Glycerol-3-phosphate + CDP-1,2-diisopentadecanoylglycerol <-> CMP + Diisopentadecanoylphosphatidylglycerophosphate  (cytosol)
   Genes: CLOAM_RS01585

29. isopentadecanoyl-Phosphatidylglycerophosphate phosphohydrolase (rxn10268_c0), EC 3.1.3.27
   H2O + Diisopentadecanoylphosphatidylglycerophosphate -> Phosphate + H+ + Diisopentadecanoylphosphatidylglycerol  (cytosol)
   Genes: CLOAM_RS00030

30. 2-methylbutanoyl-CoA:[acyl-carrier-protein] transferase (rxn05358_c0), EC 2.3.1.0
   2-Methylbutyryl-CoA + ACP <-> CoA + H+ + 2-methylbutyryl-ACP  (cytosol)
   Genes: CLOAM_RS01210

31. 4-methyl-3-oxo-hexanoyl-ACP:malonyl-[acyl-carrier-protein] C-acyltransferase (decarboxylating) (rxn05359_c0), EC 2.3.1.0
   Malonyl-acyl-carrierprotein- + 2-methylbutyryl-ACP -> CO2 + ACP + 4-methyl-3-oxo-hexanoyl-ACP  (cytosol)
   Genes: CLOAM_RS03275 and CLOAM_RS01195 and CLOAM_RS01215

32. 2-methylpropionyl-CoA:[acyl-carrier-protein] transferase (rxn05408_c0), EC 2.3.1.0
   Isobutyryl-CoA + ACP <-> CoA + H+ + isobutyryl-ACP  (cytosol)
   Genes: CLOAM_RS01210

33. 2-methylpropionyl-ACP:malonyl-[acyl-carrier-protein] C-acyltransferase (decarboxylating) (rxn05409_c0), EC 2.3.1.0
   Malonyl-acyl-carrierprotein- + isobutyryl-ACP -> CO2 + ACP + 4-methyl-3-oxo-pentanoyl-ACP  (cytosol)
   Genes: CLOAM_RS03275 and CLOAM_RS01195 and CLOAM_RS01215

34. 14-methyl-hexa-decanoyl-ACP:[acyl-carrier-protein] transferase (rxn05452_c0), EC 2.3.1.0
   CoA + 2 H+ + 14-methyl-hexa-decanoyl-ACP <-> fa12coa + ACP  (cytosol)
   Genes: CLOAM_RS01210

35. anteisoheptadecanoyl-1-acylglycerol-3-phosphate O-acyltransferase (rxn10215_c0), EC 2.3.1.51
   fa12coa + 1-anteisoheptadecanoyl-sn-glycerol 3-phosphate -> CoA + H+ + 1,2-dianteisoheptadecanoyl-sn-glycerol 3-phosphate  (cytosol)
   Genes: CLOAM_RS00100 and CLOAM_RS06830

36. anteisoheptadecanoyl-phosphatidate cytidylyltransferase (rxn10221_c0), EC 2.7.7.41
   CTP + 1,2-dianteisoheptadecanoyl-sn-glycerol 3-phosphate <-> PPi + H+ + CDP-1,2-dianteisoheptadecanoylglycerol  (cytosol)
   Genes: CLOAM_RS07375

37. anteisoheptadecanoyl-CDPdiacylglycerol:sn-glycerol-3-phosphate 3-phosphatidyltransferase (rxn10260_c0), EC 2.7.8.5
   Glycerol-3-phosphate + CDP-1,2-dianteisoheptadecanoylglycerol <-> CMP + Dianteisoheptadecanoylphosphatidylglycerophosphate  (cytosol)
   Genes: CLOAM_RS01585

38. anteisoheptadecanoyl-Phosphatidylglycerophosphate phosphohydrolase (rxn10266_c0), EC 3.1.3.27
   H2O + Dianteisoheptadecanoylphosphatidylglycerophosphate -> Phosphate + H+ + Dianteisoheptadecanoylphosphatidylglycerol  (cytosol)
   Genes: CLOAM_RS00030

39. anteisoheptadecanoyl-CDPdiacylglycerol-serine O-phosphatidyltransferase (rxn10227_c0), EC 2.7.8.8
   L-Serine + CDP-1,2-dianteisoheptadecanoylglycerol -> CMP + 2 H+ + Dianteisoheptadecanoylphosphatidylserine  (cytosol)

40. anteisoheptadecanoyl-phosphatidylserine decarboxylase (rxn10233_c0), EC 4.1.1.65
   2 H+ + Dianteisoheptadecanoylphosphatidylserine -> CO2 + Dianteisoheptadecanoylphosphatidylethanolamine  (cytosol)

41. anteisoheptadecanoyl-glycerol-3-phosphate O-acyltransferase (rxn10206_c0), EC 2.3.1.15
   Glycerol-3-phosphate + fa12coa -> CoA + 1-anteisoheptadecanoyl-sn-glycerol 3-phosphate  (cytosol)
   Genes: CLOAM_RS01780 and CLOAM_RS00775 and CLOAM_RS01220

42. 12-methyl-tetra-decanoyl-ACP:[acyl-carrier-protein] transferase (rxn05451_c0), EC 2.3.1.0
   CoA + 2 H+ + 12-methyl-tetra-decanoyl-ACP <-> fa4coa + ACP  (cytosol)
   Genes: CLOAM_RS01210

43. anteisopentadecanoyl-glycerol-3-phosphate O-acyltransferase (rxn10209_c0), EC 2.3.1.15
   Glycerol-3-phosphate + fa4coa -> CoA + 1-anteisopentadecanoyl-sn-glycerol 3-phosphate  (cytosol)
   Genes: CLOAM_RS01780 and CLOAM_RS00775 and CLOAM_RS01220

44. anteisopentadecanoyl-1-acylglycerol-3-phosphate O-acyltransferase (rxn10218_c0), EC 2.3.1.51
   fa4coa + 1-anteisopentadecanoyl-sn-glycerol 3-phosphate -> CoA + H+ + 1,2-dianteisopentadecanoyl-sn-glycerol 3-phosphate  (cytosol)
   Genes: CLOAM_RS00100 and CLOAM_RS06830

45. anteisopentadecanoyl-phosphatidate cytidylyltransferase (rxn10224_c0), EC 2.7.7.41
   CTP + 1,2-dianteisopentadecanoyl-sn-glycerol 3-phosphate <-> PPi + H+ + CDP-1,2-dianteisopentadecanoylglycerol  (cytosol)
   Genes: CLOAM_RS07375

46. anteisopentadecanoyl-CDPdiacylglycerol:sn-glycerol-3-phosphate 3-phosphatidyltransferase (rxn10263_c0), EC 2.7.8.5
   Glycerol-3-phosphate + CDP-1,2-dianteisopentadecanoylglycerol <-> CMP + Dianteisopentadecanoylphosphatidylglycerophosphate  (cytosol)
   Genes: CLOAM_RS01585

47. anteisopentadecanoyl-Phosphatidylglycerophosphate phosphohydrolase (rxn10269_c0), EC 3.1.3.27
   H2O + Dianteisopentadecanoylphosphatidylglycerophosphate -> Phosphate + H+ + Dianteisopentadecanoylphosphatidylglycerol  (cytosol)
   Genes: CLOAM_RS00030

48. 12-methyl-tridecanoyl-ACP:[acyl-carrier-protein] transferase (rxn05455_c0), EC 2.3.1.0
   CoA + 2 H+ + 12-methyl-tridecanoyl-ACP <-> fa1coa + ACP  (cytosol)
   Genes: CLOAM_RS01210

49. isotetradecanoyl-1-acylglycerol-3-phosphate O-acyltransferase (rxn10216_c0), EC 2.3.1.51
   fa1coa + 1-isotetradecanoyl-sn-glycerol 3-phosphate -> CoA + H+ + 1,2-diisotetradecanoyl-sn-glycerol 3-phosphate  (cytosol)
   Genes: CLOAM_RS00100 and CLOAM_RS06830

50. isotetradecanoyl-phosphatidate cytidylyltransferase (rxn10222_c0), EC 2.7.7.41
   CTP + 1,2-diisotetradecanoyl-sn-glycerol 3-phosphate <-> PPi + H+ + CDP-1,2-diisotetradecanoylglycerol  (cytosol)
   Genes: CLOAM_RS07375

51. isotetradecanoyl-CDPdiacylglycerol:sn-glycerol-3-phosphate 3-phosphatidyltransferase (rxn10261_c0), EC 2.7.8.5
   Glycerol-3-phosphate + CDP-1,2-diisotetradecanoylglycerol <-> CMP + Diisotetradecanoylphosphatidylglycerophosphate  (cytosol)
   Genes: CLOAM_RS01585

52. isotetradecanoyl-Phosphatidylglycerophosphate phosphohydrolase (rxn10267_c0), EC 3.1.3.27
   H2O + Diisotetradecanoylphosphatidylglycerophosphate -> Phosphate + H+ + Diisotetradecanoylphosphatidylglycerol  (cytosol)
   Genes: CLOAM_RS00030

53. isotetradecanoyl-glycerol-3-phosphate O-acyltransferase (rxn10207_c0), EC 2.3.1.15
   Glycerol-3-phosphate + fa1coa -> CoA + 1-isotetradecanoyl-sn-glycerol 3-phosphate  (cytosol)
   Genes: CLOAM_RS01780 and CLOAM_RS00775 and CLOAM_RS01220

54. 15-methyl-hexa-decanoyl-ACP:[acyl-carrier-protein] transferase (rxn05454_c0), EC 2.3.1.0
   CoA + 2 H+ + 15-methyl-hexa-decanoyl-ACP <-> fa11coa + ACP  (cytosol)
   Genes: CLOAM_RS01210

55. isoheptadecanoyl-glycerol-3-phosphate O-acyltransferase (rxn10205_c0), EC 2.3.1.15
   Glycerol-3-phosphate + fa11coa -> CoA + 1-isoheptadecanoyl-sn-glycerol 3-phosphate  (cytosol)
   Genes: CLOAM_RS01780 and CLOAM_RS00775 and CLOAM_RS01220

56. isoheptadecanoyl-1-acylglycerol-3-phosphate O-acyltransferase (rxn10214_c0), EC 2.3.1.51
   fa11coa + 1-isoheptadecanoyl-sn-glycerol 3-phosphate -> CoA + H+ + 1,2-diisoheptadecanoyl-sn-glycerol 3-phosphate  (cytosol)
   Genes: CLOAM_RS00100 and CLOAM_RS06830

57. isoheptadecanoyl-phosphatidate cytidylyltransferase (rxn10220_c0), EC 2.7.7.41
   CTP + 1,2-diisoheptadecanoyl-sn-glycerol 3-phosphate <-> PPi + H+ + CDP-1,2-diisoheptadecanoylglycerol  (cytosol)
   Genes: CLOAM_RS07375

58. isoheptadecanoyl-CDPdiacylglycerol:sn-glycerol-3-phosphate 3-phosphatidyltransferase (rxn10259_c0), EC 2.7.8.5
   Glycerol-3-phosphate + CDP-1,2-diisoheptadecanoylglycerol <-> CMP + Diisoheptadecanoylphosphatidylglycerophosphate  (cytosol)
   Genes: CLOAM_RS01585

59. isoheptadecanoyl-Phosphatidylglycerophosphate phosphohydrolase (rxn10265_c0), EC 3.1.3.27
   H2O + Diisoheptadecanoylphosphatidylglycerophosphate -> Phosphate + H+ + Diisoheptadecanoylphosphatidylglycerol  (cytosol)
   Genes: CLOAM_RS00030

60. isoheptadecanoyl-CDPdiacylglycerol-serine O-phosphatidyltransferase (rxn10226_c0), EC 2.7.8.8
   L-Serine + CDP-1,2-diisoheptadecanoylglycerol -> CMP + 2 H+ + Diisoheptadecanoylphosphatidylserine  (cytosol)

61. isoheptadecanoyl-phosphatidylserine decarboxylase (rxn10232_c0), EC 4.1.1.65
   2 H+ + Diisoheptadecanoylphosphatidylserine -> CO2 + Diisoheptadecanoylphosphatidylethanolamine  (cytosol)

62. 3-methylbutanoyl-CoA:[acyl-carrier-protein] transferase (rxn05383_c0), EC 2.3.1.0
   Isovaleryl-CoA + ACP <-> CoA + H+ + isovaleryl-ACP  (cytosol)
   Genes: CLOAM_RS01210

63. 3-methylbutanoyl-ACP:malonyl-[acyl-carrier-protein] C-acyltransferase (decarboxylating) (rxn05384_c0), EC 2.3.1.0
   Malonyl-acyl-carrierprotein- + isovaleryl-ACP -> CO2 + ACP + 5-methyl-3-oxo-hexanoyl-ACP  (cytosol)
   Genes: CLOAM_RS03275 and CLOAM_RS01195 and CLOAM_RS01215

64. 5-methyl-3-oxo-hexanoyl-ACP:NADP+ oxidoreductase (rxn05385_c0), EC 1.1.1.0
   NADPH + H+ + 5-methyl-3-oxo-hexanoyl-ACP <-> NADP + 5-methyl-3-hydroxy-hexanoyl-ACP  (cytosol)
   Genes: CLOAM_RS06800 and CLOAM_RS03240 and CLOAM_RS01205

65. 5-methyl-3-hydroxy-hexanoyl-ACP hydro-lyase (rxn05386_c0), EC 4.2.1.0
   5-methyl-3-hydroxy-hexanoyl-ACP -> H2O + 5-methyl-trans-hex-2-enoyl-ACP  (cytosol)

66. 5-methyl-trans-hex-2-enoyl-ACP:NAD+ oxidoreductase (A-specific) (rxn05439_c0), EC 1.3.1.0
   NADH + H+ + 5-methyl-trans-hex-2-enoyl-ACP -> NAD + 5-methyl-hexanoyl-ACP  (cytosol)

67. 5-methyl-hexanoyl-ACP:malonyl-[acyl-carrier-protein] C-acyltransferase (decarboxylating) (rxn05388_c0), EC 2.3.1.0
   Malonyl-acyl-carrierprotein- + 5-methyl-hexanoyl-ACP -> CO2 + ACP + 7-methyl-3-oxo-octanoyl-ACP  (cytosol)
   Genes: CLOAM_RS03275 and CLOAM_RS01195 and CLOAM_RS01215

68. 7-methyl-3-oxo-octanoyl-ACP:NADP+ oxidoreductase (rxn05389_c0), EC 1.1.1.0
   NADPH + H+ + 7-methyl-3-oxo-octanoyl-ACP <-> NADP + 7-methyl-3-hydroxy-octanoyl-ACP  (cytosol)
   Genes: CLOAM_RS06800 and CLOAM_RS01205 and CLOAM_RS03240

69. 7-methyl-3-hydroxy-octanoyl-ACP hydro-lyase (rxn05390_c0), EC 4.2.1.0
   7-methyl-3-hydroxy-octanoyl-ACP -> H2O + 7-methyl-trans-oct-2-enoyl-ACP  (cytosol)

70. 7-methyl-trans-oct-2-enoyl-ACP:NAD+ oxidoreductase (A-specific) (rxn05440_c0), EC 1.3.1.0
   NADH + H+ + 7-methyl-trans-oct-2-enoyl-ACP -> NAD + 7-methyl-octanoyl-ACP  (cytosol)

71. 7-methyl-octanoyl-ACP:malonyl-[acyl-carrier-protein] C-acyltransferase (decarboxylating) (rxn05392_c0), EC 2.3.1.0
   Malonyl-acyl-carrierprotein- + 7-methyl-octanoyl-ACP -> CO2 + ACP + 9-methyl-3-oxo-decanoyl-ACP  (cytosol)
   Genes: CLOAM_RS03275 and CLOAM_RS01195 and CLOAM_RS01215

72. 9-methyl-3-oxo-decanoyl-ACP:NADP+ oxidoreductase (rxn05393_c0), EC 1.1.1.0
   NADPH + H+ + 9-methyl-3-oxo-decanoyl-ACP <-> NADP + 9-methyl-3-hydroxy-decanoyl-ACP  (cytosol)
   Genes: CLOAM_RS06800 and CLOAM_RS03240 and CLOAM_RS01205

73. 9-methyl-3-hydroxy-decanoyl-ACP hydro-lyase (rxn05394_c0), EC 4.2.1.0
   9-methyl-3-hydroxy-decanoyl-ACP -> H2O + 9-methyl-trans-dec-2-enoyl-ACP  (cytosol)

74. 9-methyl-trans-dec-2-enoyl-ACP:NAD+ oxidoreductase (A-specific) (rxn05441_c0), EC 1.3.1.0
   NADH + H+ + 9-methyl-trans-dec-2-enoyl-ACP -> NAD + 9-methyl-decanoyl-ACP  (cytosol)

75. 9-methyl-decanoyl-ACP:malonyl-[acyl-carrier-protein] C-acyltransferase (decarboxylating) (rxn05396_c0), EC 2.3.1.0
   Malonyl-acyl-carrierprotein- + 9-methyl-decanoyl-ACP -> CO2 + ACP + 11-methyl-3-oxo-dodecanoyl-ACP  (cytosol)
   Genes: CLOAM_RS03275 and CLOAM_RS01195 and CLOAM_RS01215

76. 11-methyl-3-oxo-dodecanoyl-ACP:NADP+ oxidoreductase (rxn05397_c0), EC 1.1.1.0
   NADPH + H+ + 11-methyl-3-oxo-dodecanoyl-ACP <-> NADP + 11-methyl-3-hydroxy-dodecanoyl-ACP  (cytosol)
   Genes: CLOAM_RS06800 and CLOAM_RS03240 and CLOAM_RS01205

77. 11-methyl-3-hydroxy-dodecanoyl-ACP hydro-lyase (rxn05398_c0), EC 4.2.1.0
   11-methyl-3-hydroxy-dodecanoyl-ACP -> H2O + 11-methyl-trans-dodec-2-enoyl-ACP  (cytosol)

78. 11-methyl-trans-dodec-2-enoyl-ACP:NAD+ oxidoreductase (A-specific) (rxn05442_c0), EC 1.3.1.0
   NADH + H+ + 11-methyl-trans-dodec-2-enoyl-ACP -> NAD + 11-methyl-dodecanoyl-ACP  (cytosol)

79. 11-methyl-dodecanoyl-ACP:malonyl-[acyl-carrier-protein] C-acyltransferase (decarboxylating) (rxn05400_c0), EC 2.3.1.0
   Malonyl-acyl-carrierprotein- + 11-methyl-dodecanoyl-ACP -> CO2 + ACP + 13-methyl-3-oxo-tetra-decanoyl-ACP  (cytosol)
   Genes: CLOAM_RS03275 and CLOAM_RS01195 and CLOAM_RS01215

80. 13-methyl-3-oxo-tetra-decanoyl-ACP:NADP+ oxidoreductase (rxn05401_c0), EC 1.1.1.0
   NADPH + H+ + 13-methyl-3-oxo-tetra-decanoyl-ACP <-> NADP + 13-methyl-3-hydroxy-tetra-decanoyl-ACP  (cytosol)
   Genes: CLOAM_RS06800 and CLOAM_RS01205 and CLOAM_RS03240

81. 13-methyl-3-hydroxy-tetra-decanoyl-ACP hydro-lyase (rxn05402_c0), EC 4.2.1.0
   13-methyl-3-hydroxy-tetra-decanoyl-ACP -> H2O + 13-methyl-trans-tetra-dec-2-enoyl-ACP  (cytosol)

82. 13-methyl-trans-tetra-dec-2-enoyl-ACP:NAD+ oxidoreductase (A-specific) (rxn05443_c0), EC 1.3.1.0
   NADH + H+ + 13-methyl-trans-tetra-dec-2-enoyl-ACP -> NAD + 13-methyl-tetra-decanoyl-ACP  (cytosol)

83. 13-methyl-tetra-decanoyl-ACP:malonyl-[acyl-carrier-protein] C-acyltransferase (decarboxylating) (rxn05404_c0), EC 2.3.1.0
   Malonyl-acyl-carrierprotein- + 13-methyl-tetra-decanoyl-ACP -> CO2 + ACP + 15-methyl-3-oxo-hexa-decanoyl-ACP  (cytosol)
   Genes: CLOAM_RS03275 and CLOAM_RS01195 and CLOAM_RS01215

84. 15-methyl-3-oxo-hexa-decanoyl-ACP:NADP+ oxidoreductase (rxn05405_c0), EC 1.1.1.0
   NADPH + H+ + 15-methyl-3-oxo-hexa-decanoyl-ACP <-> NADP + 15-methyl-3-hydroxy-hexa-decanoyl-ACP  (cytosol)
   Genes: CLOAM_RS06800 and CLOAM_RS03240 and CLOAM_RS01205

85. 15-methyl-3-hydroxy-hexa-decanoyl-ACP hydro-lyase (rxn05406_c0), EC 4.2.1.0
   15-methyl-3-hydroxy-hexa-decanoyl-ACP -> H2O + 15-methyl-trans-hexa-dec-2-enoyl-ACP  (cytosol)

86. 15-methyl-trans-hexa-dec-2-enoyl-ACP:NAD+ oxidoreductase (A-specific) (rxn05444_c0), EC 1.3.1.0
   NADH + H+ + 15-methyl-trans-hexa-dec-2-enoyl-ACP -> NAD + 15-methyl-hexa-decanoyl-ACP  (cytosol)

87. 4-methyl-3-oxo-pentanoyl-ACP:NADP+ oxidoreductase (rxn05410_c0), EC 1.1.1.0
   NADPH + H+ + 4-methyl-3-oxo-pentanoyl-ACP <-> NADP + 4-methyl-3-hydroxy-pentanoyl-ACP  (cytosol)
   Genes: CLOAM_RS06800 and CLOAM_RS03240 and CLOAM_RS01205

88. 4-methyl-3-oxo-hexanoyl-ACP:NADP+ oxidoreductase (rxn05360_c0), EC 1.1.1.0
   NADPH + H+ + 4-methyl-3-oxo-hexanoyl-ACP <-> NADP + 4-methyl-3-hydroxy-hexanoyl-ACP  (cytosol)
   Genes: CLOAM_RS06800 and CLOAM_RS03240 and CLOAM_RS01205

89. 4-methyl-3-hydroxy-hexanoyl-ACP hydro-lyase (rxn05361_c0), EC 4.2.1.0
   4-methyl-3-hydroxy-hexanoyl-ACP -> H2O + 4-methyl-trans-hex-2-enoyl-ACP  (cytosol)

90. 4-methyl-trans-hex-2-enoyl-ACP:NAD+ oxidoreductase (A-specific) (rxn05433_c0), EC 1.3.1.0
   NADH + H+ + 4-methyl-trans-hex-2-enoyl-ACP -> NAD + 4-methyl-hexanoyl-ACP  (cytosol)